L-threonine biosynthesis in Exophiala aquamarina CBS 119918

Class: Amino-acid biosynthesis. Proteins placed by automatic annotation (unreviewed entries).

Sub-pathway: L-threonine from L-aspartate
Step 3 of 5: homoserine dehydrogenase (EC 1.1.1.3). Genes: A1O9_12034 (A0A072NVZ2), A1O9_02606 (A0A072PMP6)
  L-homoserine + NADP(+) = L-aspartate 4-semialdehyde + NADPH + H(+) [RHEA:15761]
Step 4 of 5: homoserine kinase (EC 2.7.1.39). Genes: A1O9_03258 (A0A072PNN5)
  L-homoserine + ATP = O-phospho-L-homoserine + ADP + H(+) [RHEA:13985]

Not placed at a step:
Other members. Genes: A1O9_10962 (A0A072NYV0)
